Organism: Actinobacillus ureae ATCC 25976. Proteins placed by automatic annotation (unreviewed entries).

Sub-pathway: S-methyl-5-thio-alpha-D-ribose 1-phosphate from S-methyl-5'-thioadenosine (hydrolase route)
Step 1 of 2: adenosylhomocysteine nucleosidase (EC 3.2.2.9); methylthioadenosine nucleosidase (EC 3.2.2.16). Genes: mtnN (HMPREF0027_0171, E8KEA4)
  S-methyl-5'-thioadenosine + H2O = 5-(methylsulfanyl)-D-ribose + adenine [RHEA:13617]
  S-adenosyl-L-homocysteine + H2O = S-(5-deoxy-D-ribos-5-yl)-L-homocysteine + adenine [RHEA:17805]
  5'-deoxyadenosine + H2O = 5-deoxy-D-ribose + adenine [RHEA:29859]

Pathway: L-methionine biosynthesis via salvage pathway (amino-acid biosynthesis) in Actinobacillus ureae ATCC 25976.
